One subsystem of AGORA2 Nocardioides massiliensis GD13, a genome-scale metabolic model of Nocardioides massiliensis GD13, version 2.01: 10 reactions and 5 genes.
Reactions are grouped by the subsystem they have in other AGORA2 strains.

1. DUTP Diphosphatase, EC 3.6.1.-, 3.6.1.23, 3.6.1.9
   dUTP + H2O => dUMP + H+ + Diphosphate  (cytoplasm)
   Genes: Nocardioides_massiliensis_GD13.RAST.CDS.2908
   Rhea 10251; KEGG R02100; MetaNetX MNXR97822

2. 5-Nucleotidase (dUMP), EC 3.1.3.5, 3.1.3.89
   dUMP + H2O => Deoxyuridine + phosphate  (cytoplasm)
   Genes: Nocardioides_massiliensis_GD13.RAST.CDS.776
   Rhea 29358; KEGG R02102; MetaNetX MNXR102028

3. 5-Nucleotidase (dCMP), EC 3.1.3.5, 3.1.3.89
   dCMP + H2O => Deoxycytidine + phosphate  (cytoplasm)
   Genes: Nocardioides_massiliensis_GD13.RAST.CDS.776
   Rhea 29366; KEGG R01664; MetaNetX MNXR102033

4. Deoxycytidine Deaminase, EC 3.5.4.5
   Deoxycytidine + H2O + H+ => Deoxyuridine + Ammonium  (cytoplasm)
   Genes: Nocardioides_massiliensis_GD13.RAST.CDS.4496
   Rhea 13436; KEGG R02485; MetaNetX MNXR97207

5. 5-Nucleotidase (CMP), EC 3.1.3.5, 3.1.3.91
   CMP + H2O => Cytidine + phosphate  (cytoplasm)
   Genes: Nocardioides_massiliensis_GD13.RAST.CDS.776
   Rhea 29370; KEGG R00511; MetaNetX MNXR102034

6. Cytidine Deaminase, EC 3.5.4.5
   Cytidine + H2O + H+ => Ammonium + Uridine  (cytoplasm)
   Genes: Nocardioides_massiliensis_GD13.RAST.CDS.4496
   Rhea 16072; KEGG R01878; MetaNetX MNXR97039

7. 5-Nucleotidase (dTMP), EC 3.1.3.35, 3.1.3.5, 3.1.3.89
   dTMP + H2O => phosphate + Thymidine  (cytoplasm)
   Genes: Nocardioides_massiliensis_GD13.RAST.CDS.776
   Rhea 11083; KEGG R01569; MetaNetX MNXR102035

8. Thymidine Phosphorylase, EC 2.4.2.2, 2.4.2.4
   phosphate + Thymidine <=> 2-Deoxy-D-ribose 1-phosphate + Thymine  (cytoplasm)
   Genes: Nocardioides_massiliensis_GD13.RAST.CDS.4498
   KEGG R01570; MetaNetX MNXR104887

9. P1,P4-Bis(5-nucleosyl)-tetraphosphate nucleotidohydrolase, EC 3.6.1.17
   H2O + P1,P4-Bis(5-uridyl) tetraphosphate; UppppU <=> 2 H+ + UMP + UTP  (cytoplasm)
   Genes: Nocardioides_massiliensis_GD13.RAST.CDS.4317
   MetaNetX MNXR73713

10. 5-Nucleotidase (UMP), EC 3.1.3.5
   H2O + UMP => phosphate + Uridine  (cytoplasm)
   Genes: Nocardioides_massiliensis_GD13.RAST.CDS.776
   Rhea 29362; KEGG R00963; MetaNetX MNXR102032

Genes: Nocardioides_massiliensis_GD13.RAST.CDS.4496, Nocardioides_massiliensis_GD13.RAST.CDS.2908, Nocardioides_massiliensis_GD13.RAST.CDS.776, Nocardioides_massiliensis_GD13.RAST.CDS.4498, Nocardioides_massiliensis_GD13.RAST.CDS.4317

Subsystem: Pyrimidine catabolism